Polypeptide chain elongation in Muriicola soli

Class: Protein biosynthesis. Proteins placed by automatic annotation (unreviewed entries).

Other members. Genes: efp (EQY75_06590, A0A411E967)
